Pathway: mRNA surveillance pathway - Poeciliopsis prolifica (blackstripe livebearer)
KEGG pathway pprl03015
Organism: Poeciliopsis prolifica (blackstripe livebearer) (Eukaryotes > Animals > Fishes > other Teleostei)
Projected from a reference pathway through KEGG orthologs, so not all of it need apply to this organism.
Class: Genetic Information Processing > Translation

The mRNA surveillance pathway is a quality control mechanism that detects and degrades abnormal mRNAs. These pathways include nonsense-mediated mRNA decay (NMD), nonstop mRNA decay (NSD), and no-go decay (NGD). NMD is a mechanism that eliminates mRNAs containing premature translation-termination codons (PTCs). In vertebrates, PTCs trigger efficient NMD when located upstream of an exon junction complex (EJC). Upf3, together with Upf1 and Upf2, may signal the presence of the PTC to the 5'end of the transcript, resulting in decapping and rapid exonucleolytic digestion of the mRNA. In the NSD pathway, which targets mRNAs lacking termination codons, the ribosome is believed to translate through the 3' untranslated region and stall at the end of the poly(A) tail. NSD involves an eRF3-like protein, Ski7p, which is hypothesized to bind the empty A site of the ribosome and recruit the exosome to degrade the mRNA from the 3' end. NGD targets mRNAs with stalls in translation elongation for endonucleolytic cleavage in a process involving the Dom34 and Hbs1 proteins.

Interactions and regulation (reference wiring, genes placed by orthology):
  Key: -> activation, -| inhibition, => induced expression, =| repressed expression, --- binding, -+- dissociation, ..> indirect effect, -/- lost interaction, ... state change.
  129360649 [NCBP1]/129360652 [NCBP1] --- ncbp2; upf1
  nudt21 --- cpsf6/129369645 [CPSF6_7]
  clp1 --- pcf11
  the complex of fip1l1a + cpsf3/129374671 [CPSF3] + cpsf2 + cpsf1 + cpsf4 --- the complex of 129351673 [PFS2] + wdr82/129356302 [WDR82] + ppp1cc group (ppp1cc, ppp1caa, 129365452 [PPP1C], 129377703 [PPP1C], 129378346 [PPP1C]) + ssu72
  nxf1a --- nxt2
  129355991 [SYMPK]/129374429 [SYMPK] --- the complex of cstf1 + 129360242 [CSTF2]/129360824 [CSTF2] + cstf3
  msi2b group (msi2b, dazap1, 129358164 [MSI], 129372991 [MSI]) --- pabpc4 group (pabpc4, 129367616 [PABPC], 129370332 [PABPC], 129375013 [PABPC])
  129362790 [ETF1] --- the complex of upf1 + upf2 + upf3a/129360754 [UPF3]/129360763 [UPF3]
  the complex of upf1 + upf2 + upf3a/129360754 [UPF3]/129360763 [UPF3] --- gspt1l/gspt1
  gspt1l/gspt1 --- pabpc4 group
  smg1 --- ppp2r1bb group (ppp2r1bb, ppp2r2d, ppp2r2ab, ppp2r2aa, ppp2r3b, ppp2r3a, ppp2r3c, ppp2r5cb, ppp2r5b, ppp2r5ca, ppp2r5a, ppp2r5eb, 129355294 [PPP2C], 129362883 [PPP2C], 129365993 [PPP2C], 129362618 [PPP2R2], 129362776 [PPP2R2], 129356089 [PPP2R5])
  smg1 -> upf1 (phosphorylation, binding/association)
  ppp2r1bb group --- smg5; smg6
  smg5 --- upf1
  smg6 --- upf1
  hbs1l --- pelo

Genes:
  hbs1l (129351166): HBS1-like protein isoform X1 [K14416]
  129351673: polyadenylation factor subunit 2 [K15542]
  upf2 (129351902): regulator of nonsense transcripts 2 isoform X1 [K14327]
  tardbpb (129353310): TAR DNA-binding protein 43 isoform X1 [K23600]
  129354175: mRNA (guanine-N7-)-methyltransferase [K00565; EC 2.1.1.56]
  cpsf3 (129354527): cleavage and polyadenylation specificity factor subunit 3 [K14403; EC 3.1.27.-]
  cstf1 (129354872): cleavage stimulation factor subunit 1 [K14406]
  129355294: serine/threonine-protein phosphatase 2A catalytic subunit alpha isoform-like [K04382; EC 3.1.3.16]
  wdr82 (129355342): WD repeat-containing protein 82 [K14962]
  129355991: symplekin [K06100]
  ssu72 (129356037): RNA polymerase II subunit A C-terminal domain phosphatase SSU72 [K15544; EC 3.1.3.16]
  129356043: LOW QUALITY PROTEIN: eukaryotic initiation factor 4A-III-like [K13025; EC 5.6.2.7]
  129356089: serine/threonine-protein phosphatase 2A regulatory subunit B' [K11584]
  129356302: COMPASS component SWD2 [K14962]
  129356424: eukaryotic initiation factor 4A-III [K13025; EC 5.6.2.7]
  ddx19b (129356425): ATP-dependent RNA helicase DDX19B [K18655; EC 5.6.2.7]
  129356565: mRNA (guanine-N7-)-methyltransferase [K00565; EC 2.1.1.56]
  129358164: RNA-binding protein Musashi [K14411]
  taf15 (129358736): TATA-binding protein-associated factor 2N [K13098]
  ppp2r1bb (129359401): serine/threonine-protein phosphatase 2A 65 kDa regulatory subunit A beta isoform [K03456]
  papolg (129359839): poly(A) polymerase gamma isoform X1 [K14376; EC 2.7.7.19]
  ppp2r2d (129359934): serine/threonine-protein phosphatase 2A 55 kDa regulatory subunit B delta isoform [K04354]
  129360242: cleavage stimulation factor subunit 2 [K14407]
  129360649: nuclear cap-binding protein subunit 1 isoform X1 [K12882]
  129360652: nuclear cap-binding protein subunit 1 [K12882]
  129360754: regulator of nonsense transcripts 3 [K14328]
  129360763: regulator of nonsense transcripts 3 [K14328]
  129360824: cleavage stimulation factor subunit 2 [K14407]
  ppp2r3b (129360989): serine/threonine-protein phosphatase 2A regulatory subunit B'' subunit beta isoform X1 [K11583]
  upf3a (129361504): regulator of nonsense transcripts 3A isoform X1 [K14328]
  acin1a (129361708): LOW QUALITY PROTEIN: apoptotic chromatin condensation inducer in the nucleus [K12875]
  nxt2 (129362425): NTF2-related export protein 2 [K14285]
  nxf1a (129362455): nuclear RNA export factor 1 isoform X1 [K14284]
  129362618: serine/threonine-protein phosphatase 2A regulatory subunit B [K04354]
  clp1 (129362688): polyribonucleotide 5'-hydroxyl-kinase Clp1 [K14399; EC 2.7.1.78]
  129362776: serine/threonine-protein phosphatase 2A regulatory subunit B [K04354]
  129362790: peptide chain release factor subunit 1 [K03265]
  129362883: serine/threonine-protein phosphatase 2A catalytic subunit beta isoform-like [K04382; EC 3.1.3.16]
  smg1 (129363317): serine/threonine-protein kinase SMG1 isoform X1 [K08873; EC 2.7.11.1]
  gspt1l (129363322): G1 to S phase transition 1, like isoform X1 [K03267]
  129363542: RNA-binding protein with serine-rich domain 1 [K14325]
  cpsf4 (129363545): cleavage and polyadenylation specificity factor subunit 4 [K14404]
  alyref (129363707): THO complex subunit 4 isoform X1 [K12881]
  nudt21 (129363959): cleavage and polyadenylation specificity factor subunit 5 [K14397]
  cstf3 (129364439): cleavage stimulation factor subunit 3 [K14408]
  pabpn1 (129364649): polyadenylate-binding protein 2 isoform X1 [K14396]
  srrm1 (129365114): serine/arginine repetitive matrix protein 1 isoform X1 [K13171]
  ppp2r3a (129365198): serine/threonine-protein phosphatase 2A regulatory subunit B'' subunit alpha isoform X1 [K11583]
  pabpc4 (129365223): polyadenylate-binding protein 4 [K13126]
  ppp2r3c (129365291): serine/threonine-protein phosphatase 2A regulatory subunit B'' subunit gamma [K11583]
  129365452: serine\/threonine-protein phosphatase PP1-beta catalytic subunit-like [K06269; EC 3.1.3.16]
  pnn (129365514): pinin [K13114]
  129365993: serine/threonine-protein phosphatase 2A catalytic subunit beta isoform [K04382; EC 3.1.3.16]
  gle1 (129366092): LOW QUALITY PROTEIN: mRNA export factor GLE1 [K18723]
  ppp2r2ab (129366632): serine/threonine-protein phosphatase 2A 55 kDa regulatory subunit B alpha isoform [K04354]
  129367013: aly\/REF export factor 2-like isoform X1 [K12881]
  129367616: polyadenylate-binding protein 1A [K13126]
  msi2b (129368699): RNA-binding protein Musashi homolog 2b isoform X1 [K14411]
  ppp2r5cb (129369095): protein phosphatase 2, regulatory subunit B', gamma b isoform X1 [K11584]
  129369645: cleavage and polyadenylation specificity factor subunit 6/7 [K14398]
  pabpn1l (129369661): embryonic polyadenylate-binding protein 2 [K14396]
  fip1l1a (129370107): pre-mRNA 3'-end-processing factor FIP1 isoform X1 [K14405]
  pym1 (129370119): partner of Y14 and mago [K14294]
  129370332: embryonic polyadenylate-binding protein B-like isoform X1 [K13126]
  pcf11 (129370662): LOW QUALITY PROTEIN: pre-mRNA cleavage complex 2 protein Pcf11 [K14400]
  rbm8a (129370798): RNA-binding protein 8A isoform X1 [K12876]
  smg5 (129370981): nonsense-mediated mRNA decay factor SMG5 [K11125]
  dazap1 (129371938): DAZ-associated protein 1 isoform X1 [K14411]
  upf1 (129372360): regulator of nonsense transcripts 1 isoform X1 [K14326; EC 5.6.2.5, 5.6.2.3]
  tardbpa (129372462): TAR DNA binding protein, like isoform X1 [K23600]
  ppp1cc (129372954): serine/threonine-protein phosphatase PP1-gamma catalytic subunit A [K06269; EC 3.1.3.16]
  ppp2r2aa (129372985): serine/threonine-protein phosphatase 2A 55 kDa regulatory subunit B alpha isoform isoform X1 [K04354]
  129372991: RNA-binding protein Musashi [K14411]
  ncbp2 (129373212): nuclear cap-binding protein subunit 2 [K12883]
  ppp2r5b (129373225): serine/threonine-protein phosphatase 2A 56 kDa regulatory subunit beta isoform [K11584]
  smg6 (129373621): telomerase-binding protein EST1A isoform X1 [K11124; EC 3.1.-.-]
  ppp1caa (129373720): protein phosphatase 1, catalytic subunit, alpha isozyme a [K06269; EC 3.1.3.16]
  casc3 (129374034): protein CASC3 [K14323]
  129374429: symplekin [K06100]
  129374671: cleavage and polyadenylation specificity factor subunit 3 [K14403; EC 3.1.27.-]
  ppp2r5ca (129374767): serine/threonine-protein phosphatase 2A 56 kDa regulatory subunit gamma isoform isoform X1 [K11584]
  129375013: polyadenylate-binding protein 1 isoform X1 [K13126]
  ppp2r5a (129375303): serine/threonine-protein phosphatase 2A 56 kDa regulatory subunit alpha isoform [K11584]
  cpsf2 (129375345): cleavage and polyadenylation specificity factor subunit 2 [K14402]
  rngtt (129375384): mRNA-capping enzyme [K13917; EC 2.7.7.50, 3.6.1.74]
  cpsf6 (129375482): cleavage and polyadenylation specificity factor subunit 6 isoform X1 [K14398]
  cpsf1 (129376276): cleavage and polyadenylation specificity factor subunit 1 [K14401]
  ddx19a (129377212): ATP-dependent RNA helicase DDX19A [K18655; EC 5.6.2.7]
  ppp2r5eb (129377256): protein phosphatase 2, regulatory subunit B', epsilon isoform X1 [K11584]
  pelo (129377702): protein pelota homolog [K06965]
  129377703: serine\/threonine-protein phosphatase alpha-2 isoform-like [K06269; EC 3.1.3.16]
  gspt1 (129377873): eukaryotic peptide chain release factor GTP-binding subunit ERF3A [K03267]
  129378346: serine\/threonine-protein phosphatase PP1-beta catalytic subunit [K06269; EC 3.1.3.16]
  sap18 (129379062): histone deacetylase complex subunit SAP18 [K14324]
  acin1b (129379389): apoptotic chromatin condensation inducer 1b [K12875]
  magoh (129379700): protein mago nashi homolog [K12877]

Related pathways:
  Nucleocytoplasmic transport; RNA degradation; Spliceosome
